EMBL GEMs Fimbriimonas ginsengisoli Gsoil 348: Butanoate metabolism
Organism: Fimbriimonas ginsengisoli Gsoil 348
4 reactions and 4 genes.
The model file names no subsystems; reactions are grouped by the subsystem or pathway that their identifiers have in BiGG, VMH, KEGG or MetaCyc, so a group may be only a fragment of its pathway.

1. R R  butanediol dehydrogenase, EC 1.1.1.4
   Nicotinamide adenine dinucleotide + R R 2 3 Butanediol ⇌ H+ + Nicotinamide adenine dinucleotide - reduced + R Acetoin  (cytosol)
   Genes: WP_025227531.1

2. Acetoin dehydrogenase, EC 1.1.1.303
   Nicotinamide adenine dinucleotide + R Acetoin → H+ + Nicotinamide adenine dinucleotide - reduced + Diacetyl  (cytosol)
   Genes: WP_025226781.1

3. Acetoin dehydrogenase
   Nicotinamide adenine dinucleotide phosphate + R Acetoin → H+ + Nicotinamide adenine dinucleotide phosphate - reduced + Diacetyl  (cytosol)
   Genes: WP_025226781.1

4. HCO3 equilibration reaction, EC 4.2.1.1
   CO2 + H2O ⇌ H+ + Bicarbonate  (cytosol)
   Genes: WP_025226587.1 or WP_025228849.1 (can also be spontaneous)

Genes: WP_025226781.1, WP_025227531.1, WP_025226587.1, WP_025228849.1